A KEGG organism pathway
Organism: Pyrus communis (pear) (Eukaryotes > Plants > Eudicots > Rose family)
The steps and any description are KEGG's general ones. This genome's genes are matched to them by orthology.
Only part of this genome's gene assignments is listed here.

Reactions
- (R)-2-Methylmalate <=> 2-Methylmaleate. (R)-2-Methylmalate <=> 2-Methylmaleate + H2O (R03896, EC 4.2.1.35). Catalysed by 3-isopropylmalate/(R)-2-methylmalate dehydratase large subunit: 137737090.
- 2-Methylmaleate <=> D-erythro-3-Methylmalate. 2-Methylmaleate + H2O <=> D-erythro-3-Methylmalate (R03898, EC 4.2.1.35). Catalysed by 3-isopropylmalate/(R)-2-methylmalate dehydratase large subunit: 137737090.
- D-erythro-3-Methylmalate <=> 2-Oxobutanoate. 2-Oxobutanoate + CO2 + NADH + H+ <=> D-erythro-3-Methylmalate + NAD+ (R00994, EC 1.1.1.85). Catalysed by 3-isopropylmalate dehydrogenase: 137707477.

This pathway is C5-Branched dibasic acid metabolism - Pyrus communis (pear).
KEGG pathway pcox00660
Class: Metabolism > Carbohydrate metabolism
